Target: Fgf9
Organism: Mus musculus (translated from human by orthology)
Identifier: P54130
Protein name: Fibroblast growth factor 9

Regulation collected from pathway and interaction resources:
1. Fgfr1 (Fibroblast growth factor receptor 1) acts on Fgf9 [CellCall, HINT, HPRD, PhosphoPoint, Wang; PMID 14613973, 28757146, 10574949]
2. Fgfr3 acts on Fgf9 [CellCall, CellPhoneDB, HINT, HPRD, PhosphoPoint, Wang; PMID 10574949, 8576175]
3. Fgfr2 acts on Fgf9 [CellCall, HPRD, PhosphoPoint, Wang; PMID 8576175]
4. Fgfr4 acts on Fgf9 [CellCall, HPRD, PhosphoPoint, Wang; PMID 8663044]
5. Signalling regulators without a cited paper, each activates Fgf9: Ifng [Wang]
6. Signalling regulators without a cited paper, each inhibits Fgf9: Mapk1, Mapk3, Src [Wang]
7. Ctnnb1 (Catenin beta-1) induces transcription of Fgf9 [TFactS; PMID 12782598, 16452189]
8. Foxp3 (Forkhead box protein P3) regulates transcription of Fgf9 [HTRIdb; PMID 20554955]
9. Fubp3 regulates transcription of Fgf9 [TRRUST; PMID 21252297]
10. Myc (Myc proto-oncogene protein) induces transcription of Fgf9 [DoRothEA-A, HTRI, HTRIdb, RegNetwork, TRED, DoRothEA confidence A; PMID 12747840]
11. Transcription factors without a cited paper, each induces transcription of Fgf9: Esr1 [KEGG-MEDICUS, PAZAR, DoRothEA confidence D]; Esr2 [KEGG-MEDICUS]
12. Binding partners, no direction known: Fgf9 [HINT, HPRD; PMID 11223514]